Organism: Punica granatum
Source: MapMan bin assignment (PLAZA 5.0)

Genes assigned to this bin (1):
- PGR102G2193

MapMan bin: RNA processing > pre-mRNA splicing > spliceosome-associated non-snRNP factor activities > splicing factor (SLU7)
Identifier: 16.2.6.9
Parent bin: RNA processing > pre-mRNA splicing > spliceosome-associated non-snRNP factor activities
